# Chromatin organisation > post-translational histone modification > histone arginine methylation

Organism: Brassica napus
Source: MapMan bin assignment (PLAZA 5.0)

Chromatin organisation > post-translational histone modification > histone arginine methylation > histone methylase (PRMT1) (7):
A08p19630, A03p58960, C07p02210, A07p01050, A01p08530, C07p56940, C01p09960

Chromatin organisation > post-translational histone modification > histone arginine methylation > histone methylase (PRMT4) (6):
- A02p37840
- A05p41240
- A06p38610
- C02p57000
- C05p60460
- C07p39650

Chromatin organisation > post-translational histone modification > histone arginine methylation > TDRD3-TOP3B methyl-arginine reader complex (4):
- C03p21060
- C09p56100
- A03p18020
- A10p19780

Identifier: 12.3.4
Parent bin: Chromatin organisation > post-translational histone modification
Child terms with annotated genes: Chromatin organisation > post-translational histone modification > histone arginine methylation > histone methylase (PRMT1) (7); Chromatin organisation > post-translational histone modification > histone arginine methylation > histone methylase (PRMT4) (6); Chromatin organisation > post-translational histone modification > histone arginine methylation > TDRD3-TOP3B methyl-arginine reader complex (4)
